Organism: Chlamydomonas schloesseri. Proteins placed by automatic annotation (unreviewed entries).

Sub-pathway: succinate from succinyl-CoA (ligase route)
Step 1 of 1: succinate--CoA ligase (ADP-forming) (EC 6.2.1.5). Genes: HYH02_012608 (A0A835T8E6), HYH02_004641 (A0A836B904)
  succinate + ATP + CoA = succinyl-CoA + ADP + phosphate [RHEA:17661]

Sub-pathway: fumarate from succinate (eukaryal route)
Step 1 of 1: succinate dehydrogenase (EC 1.3.5.1). Genes: HYH02_011810 (A0A835TC73), HYH02_007448 (A0A835WH60)
  a quinone + succinate = fumarate + a quinol [RHEA:40523]

Pathway: tricarboxylic acid cycle (carbohydrate metabolism) in Chlamydomonas schloesseri.
